One subsystem of EMBL GEMs Desulfovibrio bizertensis DSM 18034, a genome-scale metabolic model of Desulfovibrio bizertensis DSM 18034: 4 reactions and 1 gene.
The model file names no subsystems; reactions are grouped by the subsystem or pathway that their identifiers have in BiGG, VMH, KEGG or MetaCyc, so a group may be only a fragment of its pathway.

- 5 L Glutamyl L alanine -> L-Alanine + 5-Oxoproline in the cytosol. GGLUCT2, no gene assigned.
- ATP + CoA + Phthiocerol precursor -> AMP + Diphosphate + Phthiocerol precursor bound coenzyme A in the cytosol. FACOALPREPH, no gene assigned.
- Acyl carrier protein + Phthiocerol precursor bound coenzyme A <-> CoA + Phthiocerol precursor bound ACP in the cytosol. PREPTTA, no gene assigned.
- H2O + Phthiocerol precursor bound ACP -> Acyl carrier protein + H+ + Phthiocerol precursor in the cytosol. PREPHACPH, encoded by WP_078684186.1.

Subsystem: Membrane Metabolism